A KEGG organism pathway
Organism: Bradyrhizobium barranii subsp. barranii (Prokaryotes > Bacteria > Alphaproteobacteria > Bradyrhizobium)
Projected from a reference pathway through KEGG orthologs, so not all of it need apply to this organism.

Reaction sequence 1
1. Acetyl-CoA + Oxaloacetate <=> Citrate. Citrate + CoA <=> Acetyl-CoA + H2O + Oxaloacetate (R00351, EC 2.3.3.1). Catalysed by citrate synthase: gltA (J4G43_029200), J4G43_050240, J4G43_050245.
2. Citrate <=> cis-Aconitate. Citrate <=> cis-Aconitate + H2O (R01325, EC 4.2.1.3). Catalysed by aconitate hydratase A / 2-methylisocitrate dehydratase: acnA (J4G43_002060).
3. cis-Aconitate <=> Isocitrate. Isocitrate <=> cis-Aconitate + H2O (R01900, EC 4.2.1.3). Catalysed by aconitate hydratase A / 2-methylisocitrate dehydratase: acnA.
4. Isocitrate => Glyoxylate. Isocitrate <=> Succinate + Glyoxylate (R00479, EC 4.1.3.1). Catalysed by isocitrate/methylisocitrate lyase: J4G43_013455.
5. Acetyl-CoA + Glyoxylate <=> (S)-Malate. (S)-Malate + CoA <=> Acetyl-CoA + H2O + Glyoxylate (R00472, EC 2.3.3.9). Catalysed by malate synthase: J4G43_046445.
6. (S)-Malate <=> Oxaloacetate. (S)-Malate + NAD+ <=> Oxaloacetate + NADH + H+ (R00342, EC 1.1.1.37). Catalysed by malate dehydrogenase: mdh (J4G43_002110).

Reaction sequence 2
1. Propanoyl-CoA => (S)-Methylmalonyl-CoA. ATP + Propanoyl-CoA + HCO3- <=> ADP + Orthophosphate + (S)-Methylmalonyl-CoA (R01859, EC 6.4.1.3). Catalysed by propionyl-CoA carboxylase alpha subunit: J4G43_031805; propionyl-CoA carboxylase beta subunit: J4G43_032155.
2. (S)-Methylmalonyl-CoA => (R)-Methylmalonyl-CoA. (R)-Methylmalonyl-CoA <=> (S)-Methylmalonyl-CoA (R02765, EC 5.1.99.1). Catalysed by methylmalonyl-CoA/ethylmalonyl-CoA epimerase: mce (J4G43_029600).
3. (R)-Methylmalonyl-CoA <=> Succinyl-CoA (R00833, EC 5.4.99.2). Catalysed by methylmalonyl-CoA mutase: scpA (J4G43_017370), J4G43_017380.

Reaction sequence 3 (genes listed for only part of it)
1. D-Ribulose 1,5-bisphosphate => 2-Phosphoglycolate + 3-Phospho-D-glycerate. D-Ribulose 1,5-bisphosphate + Oxygen <=> 3-Phospho-D-glycerate + 2-Phosphoglycolate (R03140, EC 4.1.1.39). Catalysed by ribulose-bisphosphate carboxylase large chain: J4G43_014270; ribulose-bisphosphate carboxylase small chain: J4G43_014275.
2. 2-Phosphoglycolate => Glycolate. 2-Phosphoglycolate + H2O <=> Glycolate + Orthophosphate (R01334, EC 3.1.3.18). Catalysed by phosphoglycolate phosphatase: J4G43_020595, J4G43_028440, J4G43_031090.
3. Glycolate + Oxygen <=> Glyoxylate + Hydrogen peroxide (R00475, EC 1.1.3.15). Catalysed by glycolate dehydrogenase FAD-linked subunit: J4G43_008160; glycolate dehydrogenase FAD-binding subunit: J4G43_008175; glycolate dehydrogenase iron-sulfur subunit: glcF (J4G43_008180).
4. Hydrogen peroxide => Oxygen. 2 Hydrogen peroxide <=> Oxygen + 2 H2O (R00009, EC 1.11.1.6). Catalysed by catalase: J4G43_004250, J4G43_019610, J4G43_019885.
5. From the product of step 3: Glyoxylate + L-Glutamate => 2-Oxoglutarate + Glycine. Glycine + 2-Oxoglutarate <=> Glyoxylate + L-Glutamate (R00372, EC 2.6.1.44, 2.6.1.-). Catalysed by alanine-glyoxylate transaminase / serine-glyoxylate transaminase / serine-pyruvate transaminase: J4G43_003385, J4G43_035975, J4G43_035985; 2-aminoadipate transaminase: J4G43_014435.
- Alternative to step 5: Glyoxylate => Glycine. L-Alanine + Glyoxylate <=> Pyruvate + Glycine (R00369, EC 2.6.1.44, 2.6.1.-). Catalysed by alanine-glyoxylate transaminase / serine-glyoxylate transaminase / serine-pyruvate transaminase: J4G43_003385, J4G43_035975, J4G43_035985; 2-aminoadipate transaminase: J4G43_014435.
6. Glycine => L-Serine. 5,10-Methylenetetrahydrofolate + Glycine + H2O <=> Tetrahydrofolate + L-Serine (R00945, EC 2.1.2.1). Catalysed by glycine hydroxymethyltransferase: J4G43_030470.
7. L-Serine + Glyoxylate <=> Hydroxypyruvate + Glycine (R00588, EC 2.6.1.45). Catalysed by alanine-glyoxylate transaminase / serine-glyoxylate transaminase / serine-pyruvate transaminase: J4G43_003385, J4G43_035975, J4G43_035985.
8. Hydroxypyruvate => D-Glycerate. D-Glycerate + NAD+ <=> Hydroxypyruvate + NADH + H+ (R01388, EC 1.1.1.26, 1.1.1.81). Catalysed by glyoxylate reductase: J4G43_000360; glyoxylate/hydroxypyruvate reductase: J4G43_009490, J4G43_041325. Alternatively: D-Glycerate + NADP+ <=> Hydroxypyruvate + NADPH + H+ (R01392, EC 1.1.1.79, 1.1.1.81). Catalysed by glyoxylate/hydroxypyruvate reductase: J4G43_009490, J4G43_041325.
9. D-Glycerate => 3-Phospho-D-glycerate. Reaction R01514. No gene is listed for this step.
10. From the product of step 7: Glycine => Ammonia. Glycine + Tetrahydrofolate + NAD+ <=> 5,10-Methylenetetrahydrofolate + Ammonia + CO2 + NADH + H+ (R01221, EC 1.4.1.27). Catalysed by glycine cleavage system P protein (glycine dehydrogenase): gcvP (J4G43_034390); dihydrolipoyl dehydrogenase: lpdA (J4G43_002150), lpdA (J4G43_028915); glycine cleavage system T protein (aminomethyltransferase): gcvT (J4G43_034380); glycine cleavage system H protein: gcvH (J4G43_034385).

Further reactions
- Acetyl-CoA => Acetoacetyl-CoA. 2 Acetyl-CoA <=> CoA + Acetoacetyl-CoA (R00238, EC 2.3.1.9). Catalysed by acetyl-CoA C-acetyltransferase: J4G43_013325, J4G43_021910, J4G43_022125, J4G43_032070, J4G43_036925, J4G43_048685, J4G43_050495.
- Acetoacetyl-CoA => (R)-3-Hydroxybutanoyl-CoA. (R)-3-Hydroxybutanoyl-CoA + NADP+ <=> Acetoacetyl-CoA + NADPH + H+ (R01977, EC 1.1.1.36). Catalysed by acetoacetyl-CoA reductase: phbB (J4G43_050490).
- (2S)-Ethylmalonyl-CoA <=> (2R)-Ethylmalonyl-CoA (R09979, EC 5.1.99.1). Catalysed by methylmalonyl-CoA/ethylmalonyl-CoA epimerase: mce.
- Glyoxylate => 2-Hydroxy-3-oxopropanoate. 2 Glyoxylate <=> 2-Hydroxy-3-oxopropanoate + CO2 (R00013, EC 4.1.1.47). Catalysed by tartronate-semialdehyde synthase: gcl (J4G43_018325).
- Oxalate => Formate. Oxalate <=> Formate + CO2 (R00522, EC 4.1.1.2). Catalysed by oxalate decarboxylase: J4G43_019685, J4G43_020090, J4G43_040595.
- Formate <=> CO2. Formate + NAD+ <=> H+ + CO2 + NADH (R00519, EC 1.17.1.9). Catalysed by formate dehydrogenase major subunit: J4G43_000740, J4G43_012420, fdhF (J4G43_012735), fdhF (J4G43_018120); formate dehydrogenase iron-sulfur subunit: fdh3B (J4G43_000735), fdh3B (J4G43_012425), J4G43_018125; formate dehydrogenase subunit delta: J4G43_018110; formate dehydrogenase subunit gamma: J4G43_000730, J4G43_012430, J4G43_018130; formate dehydrogenase beta subunit: J4G43_012730.
- Oxalyl-CoA => Formyl-CoA. Oxalyl-CoA <=> Formyl-CoA + CO2 (R01908, EC 4.1.1.8). Catalysed by oxalyl-CoA decarboxylase: oxc (J4G43_018280).
- Formyl-CoA => Oxalyl-CoA + Formate. Formyl-CoA + Oxalate <=> Formate + Oxalyl-CoA (R07290, EC 2.8.3.16). Catalysed by formyl-CoA transferase: frc (J4G43_018275).
- Glycolate <=> Glyoxylate. Glycolate + NADP+ <=> Glyoxylate + NADPH + H+ (R00465, EC 1.1.1.79). Catalysed by glyoxylate/hydroxypyruvate reductase: J4G43_009490, J4G43_041325.
- Glycolate => Glyoxylate. Glycolate + Acceptor <=> Glyoxylate + Reduced acceptor (R00476, EC 1.1.99.14). Catalysed by glycolate dehydrogenase FAD-linked subunit: J4G43_008160; glycolate dehydrogenase FAD-binding subunit: J4G43_008175; glycolate dehydrogenase iron-sulfur subunit: glcF.
- Glycolate <=> Glyoxylate. Glycolate + NAD+ <=> Glyoxylate + NADH + H+ (R00717, EC 1.1.1.26). Catalysed by glyoxylate reductase: J4G43_000360.
- L-Glutamate => L-Glutamine. ATP + L-Glutamate + Ammonia <=> ADP + Orthophosphate + L-Glutamine (R00253, EC 6.3.1.2). Catalysed by glutamine synthetase: J4G43_003725, J4G43_023720, glnA (J4G43_029840).
- Hydroxypyruvate <=> 2-Hydroxy-3-oxopropanoate (R01394, EC 5.3.1.22). Catalysed by hydroxypyruvate isomerase: hyi (J4G43_018330).
- D-Glycerate <=> 2-Hydroxy-3-oxopropanoate. D-Glycerate + NAD+ <=> 2-Hydroxy-3-oxopropanoate + NADH + H+ (R01745, EC 1.1.1.60). Catalysed by 2-hydroxy-3-oxopropionate reductase: J4G43_018335, J4G43_022990.
- D-Glycerate <=> 2-Hydroxy-3-oxopropanoate. D-Glycerate + NADP+ <=> 2-Hydroxy-3-oxopropanoate + NADPH + H+ (R01747, EC 1.1.1.60). Catalysed by 2-hydroxy-3-oxopropionate reductase: J4G43_018335, J4G43_022990.
- D-Glycerate => 2-Phospho-D-glycerate. D-Glycerate + ATP <=> 2-Phospho-D-glycerate + ADP (R08572, EC 2.7.1.165). Catalysed by glycerate 2-kinase: J4G43_046835.
- Acetate => Acetyl-CoA. ATP + Acetate + CoA <=> AMP + Diphosphate + Acetyl-CoA (R00235, EC 6.2.1.1). Catalysed by acetyl-CoA synthetase: acs (J4G43_001485), J4G43_010760, J4G43_022175.
- 4-Hydroxy-2-oxoglutarate <=> Pyruvate + Glyoxylate (R00470, EC 4.1.3.42). Catalysed by 2-dehydro-3-deoxyphosphogluconate aldolase / (4S)-4-hydroxy-2-oxoglutarate aldolase: eda (J4G43_021905).
- N-Formylderivatives => Formate. Formamide + H2O <=> Formate + Ammonia (R00524, EC 3.5.1.49). Catalysed by formamidase: J4G43_051235.
- N-Formylderivatives => Formate. 10-Formyltetrahydrofolate + H2O <=> Formate + Tetrahydrofolate (R00944, EC 3.5.1.10). Catalysed by formyltetrahydrofolate deformylase: purU (J4G43_035645).
- meso-Tartaric acid <=> 2-Hydroxy-3-oxosuccinate. meso-Tartaric acid + NAD+ <=> 2-Hydroxy-3-oxosuccinate + NADH + H+ (R02545, EC 1.1.1.93). Catalysed by tartrate dehydrogenase/decarboxylase / D-malate dehydrogenase: J4G43_016695, J4G43_039035.
- (R,R)-Tartaric acid <=> 2-Hydroxy-3-oxosuccinate. (R,R)-Tartaric acid + NAD+ <=> 2-Hydroxy-3-oxosuccinate + NADH + H+ (R06180, EC 1.1.1.93). Catalysed by tartrate dehydrogenase/decarboxylase / D-malate dehydrogenase: J4G43_016695, J4G43_039035.

Name of this pathway: Glyoxylate and dicarboxylate metabolism - Bradyrhizobium barranii subsp. barranii
KEGG pathway bban00630
Class: Metabolism > Carbohydrate metabolism

Modules complete in this genome
- Glyoxylate cycle (M00012)
- Propanoyl-CoA metabolism, propanoyl-CoA => succinyl-CoA (M00741)
- Glycine cleavage system (M00621)
